# Fructose and mannose metabolism - Cytobacillus gottheilii
KEGG pathway cgot00051
Organism: Cytobacillus gottheilii (Prokaryotes > Bacteria > Bacilli > Cytobacillus)
Genes are placed on KEGG's reference pathway by orthology. The organism may not use every step.
Only part of this genome's gene assignments is listed here.
Class: Metabolism > Carbohydrate metabolism

## Reactions
D-Fructose 6-phosphate => D-Fructose 1,6-bisphosphate. ATP + D-Fructose 6-phosphate <=> ADP + D-Fructose 1,6-bisphosphate (R00756, EC 2.7.1.11). Catalysed by 6-phosphofructokinase 1: pfkA (J1899_16815).
D-Fructose 1,6-bisphosphate => D-Fructose 6-phosphate. D-Fructose 1,6-bisphosphate + H2O <=> D-Fructose 6-phosphate + Orthophosphate (R00762, EC 3.1.3.11). Catalysed by fructose-1,6-bisphosphatase II: glpX (J1899_21030).
D-Fructose 1,6-bisphosphate <=> D-Glyceraldehyde 3-phosphate. D-Fructose 1,6-bisphosphate <=> Glycerone phosphate + D-Glyceraldehyde 3-phosphate (R01068, EC 4.1.2.13). Catalysed by fructose-bisphosphate aldolase, class II: J1899_02290, J1899_21045.
D-Glyceraldehyde 3-phosphate <=> Glycerone phosphate (R01015, EC 5.3.1.1). Catalysed by triosephosphate isomerase (TIM): J1899_19505.
D-Fructose 1-phosphate <=> Glycerone phosphate + D-Glyceraldehyde (R02568, EC 4.1.2.13). Catalysed by fructose-bisphosphate aldolase, class II: J1899_02290, J1899_21045.
D-Fructose 1-phosphate => D-Fructose 1,6-bisphosphate. ATP + D-Fructose 1-phosphate <=> ADP + D-Fructose 1,6-bisphosphate (R13203, EC 2.7.1.56). Catalysed by 1-phosphofructokinase: pfkB (J1899_13135).
D-Fructose => D-Fructose 1-phosphate. Protein N(pi)-phospho-L-histidine + D-Fructose <=> Protein histidine + D-Fructose 1-phosphate (R03232, EC 2.7.1.202). Catalysed by fructose PTS system EIIBC or EIIC component: J1899_13130.
alpha-D-Glucose <=> D-Fructose (R00878, EC 5.3.1.5). Catalysed by xylose isomerase: xylA (J1899_01160).
D-Sorbitol => Sorbitol 6-phosphate. Protein N(pi)-phospho-L-histidine + D-Sorbitol <=> Protein histidine + Sorbitol 6-phosphate (R05820, EC 2.7.1.198). Catalysed by glucitol/sorbitol PTS system EIIA component: J1899_17395, J1899_17470; glucitol/sorbitol PTS system EIIB component: J1899_17400, J1899_17460.
D-Allose 6-phosphate <=> D-Allulose 6-phosphate (R09030, EC 5.3.1.6). Catalysed by ribose 5-phosphate isomerase B: rpiB (J1899_20945).
D-Mannitol 1-phosphate <=> D-Fructose 6-phosphate. D-Mannitol 1-phosphate + NAD+ <=> D-Fructose 6-phosphate + NADH + H+ (R00758, EC 1.1.1.17). Catalysed by mannitol-1-phosphate 5-dehydrogenase: J1899_17940.
Mannitol => D-Mannitol 1-phosphate. Protein N(pi)-phospho-L-histidine + Mannitol <=> Protein histidine + D-Mannitol 1-phosphate (R02704, EC 2.7.1.197). Catalysed by mannitol PTS system EIIA component: J1899_17945; mannitol PTS system EIICBA or EIICB component: J1899_17955.
